CTP biosynthesis via de novo pathway in Psychroflexus gondwanensis ACAM 44

Class: Pyrimidine metabolism. Proteins placed by automatic annotation (unreviewed entries).

Sub-pathway: UDP from UMP (UMPK route)
Step 1 of 1: UMP kinase (EC 2.7.4.22). Genes: pyrH (pgond44_08502, N1WPZ7)
  UMP + ATP = UDP + ADP [RHEA:24400]

Sub-pathway: CTP from UDP
Step 2 of 2: CTP synthase (glutamine hydrolyzing) (EC 6.3.4.2). Genes: pyrG (pgond44_10431, N1WL24)
  UTP + L-glutamine + ATP + H2O = CTP + L-glutamate + ADP + phosphate + 2 H(+) [RHEA:26426]
  UTP + NH4(+) + ATP = CTP + ADP + phosphate + 2 H(+) [RHEA:16597]
  L-glutamine + H2O = L-glutamate + NH4(+) [RHEA:15889]
